Merdicola_faecigallinarum_corn_gapFilled_adapted (ParkinsonLab/Chicken_microbiome): salinosporamide A biosynthesis
Organism: Candidatus Merdicola faecigallinarum
11 reactions and 2 genes.

1. Adenosine:phosphate alpha-D-ribosyltransferase, EC 2.4.2.1
   Phosphate + Adenosine <-> Ribose 1-phosphate + Adenine  (cytosol)
   Genes: k141_209_5560_6261

2. Deoxyadenosine:orthophosphate ribosyltransferase, EC 2.4.2.1
   Phosphate + Deoxyadenosine <-> Adenine + deoxyribose-1-phosphate  (cytosol)
   Genes: k141_209_5560_6261

3. Deoxyguanosine:orthophosphate ribosyltransferase, EC 2.4.2.2, 2.4.2.4
   Phosphate + Deoxyguanosine <-> deoxyribose-1-phosphate + Guanine  (cytosol)
   Genes: k141_209_5560_6261 or k141_217_16058_14943

4. guanosine:phosphate alpha-D-ribosyltransferase, EC 2.4.2.1
   Phosphate + Guanosine <-> Ribose 1-phosphate + Guanine  (cytosol)
   Genes: k141_209_5560_6261

5. inosine:phosphate alpha-D-ribosyltransferase, EC 2.4.2.1
   Phosphate + Inosine <-> Ribose 1-phosphate + HYXN  (cytosol)
   Genes: k141_209_5560_6261

6. Deoxyinosine:orthophosphate ribosyltransferase, EC 2.4.2.2, 2.4.2.4
   Phosphate + Deoxyinosine <-> deoxyribose-1-phosphate + HYXN  (cytosol)
   Genes: k141_209_5560_6261 or k141_217_16058_14943

7. deoxyuridine:orthophosphate 2-deoxy-D-ribosyltransferase, EC 2.4.2.2, 2.4.2.4
   Phosphate + Deoxyuridine <-> Uracil + deoxyribose-1-phosphate  (cytosol)
   Genes: k141_209_5560_6261 or k141_217_16058_14943

8. purine-nucleoside:phosphate ribosyltransferase, EC 2.4.2.1
   Phosphate + Nebularine <-> Ribose 1-phosphate + Purine  (cytosol)
   Genes: k141_209_5560_6261

9. N-Ribosylnicotinamide:orthophosphate ribosyltransferase, EC 2.4.2.1
   Phosphate + N-Ribosylnicotinamide -> H+ + Ribose 1-phosphate + Nicotinamide  (cytosol)
   Genes: k141_209_5560_6261

10. Nicotinate D-ribonucleoside:orthophosphate ribosyltransferase, EC 2.4.2.1
   Phosphate + Nicotinate D-ribonucleoside -> H+ + Ribose 1-phosphate + Niacin  (cytosol)
   Genes: k141_209_5560_6261

11. Xanthosine:orthophosphate ribosyltransferase, EC 2.4.2.1
   Phosphate + Xanthosine -> Ribose 1-phosphate + XAN  (cytosol)
   Genes: k141_209_5560_6261